One subsystem of 2710587.3 (emmamglass/ProbioticsAndWomensHealth), a genome-scale metabolic model of Pseudomonas iridis: 10 reactions and 20 genes.
The model file names no subsystems; reactions are grouped by the subsystem or pathway that their identifiers have in BiGG, VMH, KEGG or MetaCyc, so a group may be only a fragment of its pathway.
Gene identifiers with a prefix, such as pkr:AYO71_19850, appear to be sequence matches in KEGG and can belong to other species.

- 3-Hydroxy-3-(4-methylpent-3-en-1-yl)glutaryl-CoA <=> 7-Methyl-3-oxo-6-octenoyl-CoA + Acetate in the cytosol. 3-Hydroxy-3-(4-Methylpent-3-En-1-Yl)Glutaryl-Coa Acetate-Lyase (7-Methyl-3-Oxooct-6-Enoyl-Coa-Forming) (EC 4.1.3.26, 4.1.3.4), encoded by pkr:AYO71_19850 or pstt:CH92_10105.
- CoA + 7-Methyl-3-oxo-6-octenoyl-CoA <=> 5-Methylhex-4-enoyl-CoA + Acetyl-CoA in the cytosol. 7-methyl-3-oxo-6-octenoyl-CoA:acetyl-CoA C-acyltransferase (EC 2.3.1.-, 2.3.1.16), encoded by pkr:AYO71_22485 or pfk:PFAS1_20945.
- 5-Methyl-3-oxo-4-hexenoyl-CoA + CoA <=> Acetyl-CoA + Dimethylacryloyl-CoA in the cytosol. 3-methylcrotonyl-CoA:acetyl-CoA C-acyltransferase (EC 2.3.1.-, 2.3.1.16), encoded by pkr:AYO71_22485 or pfk:PFAS1_20945.
- 3-Hydroxy-3-(4-methylpent-3-en-1-yl)glutaryl-CoA <=> Isohexenyl-glutaconyl-CoA + H2O in the cytosol. 3-(4-Methylpent-3-en-1-yl)-pent-2-enedioyl-CoA hydro-lyase (EC 4.2.1.57), encoded by pfo:Pfl01_3949.
- (2E)-5-Methylhexa-2,4-dienoyl-CoA + H2O <=> 3-Hydroxy-5-methylhex-4-enoyl-CoA in the cytosol. 3-hydroxy-5-methylhex-4-enoyl-CoA hydro-lyase (EC 4.2.1.-, 4.2.1.17), encoded by bgo:BM43_5782 or pfo:Pfl01_1744 or pman:OU5_5470 or pvr:PverR02_19805 or pke:DLD99_09535 or pke:DLD99_15025 or anx:ACH33_09500 or pfo:Pfl01_2882 or nao:Y958_07130 or pkr:AYO71_21755.
- NAD + 3-Hydroxy-5-methylhex-4-enoyl-CoA <=> 5-Methyl-3-oxo-4-hexenoyl-CoA + NADH + H+ in the cytosol. 3-hydroxy-5-methylhex-4-enoyl-CoA:NAD+ oxidoreductase (EC 1.1.1.35), encoded by pman:OU5_5470 or pke:DLD99_09535.
- Geranoyl-CoA + ATP + H2CO3 => ADP + Phosphate + H+ + Isohexenyl-glutaconyl-CoA in the cytosol. geranoyl-CoA:carbon-dioxide ligase (ADP-forming) (EC 6.4.1.5), encoded by pfo:Pfl01_3947 or pkr:AYO71_21565.
- (R)-(+)-Citronellal + H2O + NAD <=> Citronellate + NADH + 2 H+ in the cytosol. rxn07876 (EC 1.2.1.-), encoded by pfo:Pfl01_3946 or pke:DLD99_26585.
- Citronellate + ATP + CoA => Citronellyl-CoA + PPi + AMP + H+ in the cytosol. citronellyl-CoA ligase (EC 6.2.1.-), encoded by pkr:AYO71_11560.
- (S)-(-)-Citronellal + H2O + NAD <=> NADH + 2 H+ + Citronellate in the cytosol. rxn07885 (EC 1.2.1.-), encoded by pfo:Pfl01_3946 or pke:DLD99_26585.

Subsystem: Geraniol degradation